Glutathione biosynthesis in Ursus americanus

Class: Sulfur metabolism. Proteins placed by automatic annotation (unreviewed entries).

Sub-pathway: glutathione from L-cysteine and L-glutamate
Step 1 of 2: glutamate--cysteine ligase (EC 6.3.2.2). Genes: GCLC (A0A452SPY0)
  L-cysteine + L-glutamate + ATP = gamma-L-glutamyl-L-cysteine + ADP + phosphate + H(+) [RHEA:13285]
Step 2 of 2: glutathione synthase (EC 6.3.2.3). Genes: GSS (A0A452RAJ4)
  gamma-L-glutamyl-L-cysteine + glycine + ATP = glutathione + ADP + phosphate + H(+) [RHEA:13557]

Not placed at a step:
Other members. Genes: GCLM (A0A452SU75)
